Gluconeogenesis in Pedococcus bigeumensis

Class: Carbohydrate biosynthesis. Proteins placed by automatic annotation (unreviewed entries).

Member: phosphoenolpyruvate carboxykinase (GTP) (EC 4.1.1.32). Genes: pckG (EAH86_11435, A0A502CXH3)
  oxaloacetate + GTP = phosphoenolpyruvate + GDP + CO2 [RHEA:10388]
Member: fructose-bisphosphatase (EC 3.1.3.11). Genes: glpX (EAH86_18870, A0A502CID2)
  beta-D-fructose 1,6-bisphosphate + H2O = beta-D-fructose 6-phosphate + phosphate [RHEA:11064]
Member: pyruvate, water dikinase (EC 2.7.9.2). Genes: EAH86_16170 (A0A502CQ91)
  pyruvate + ATP + H2O = phosphoenolpyruvate + AMP + phosphate + 2 H(+) [RHEA:11364]
Member: triose-phosphate isomerase (EC 5.3.1.1). Genes: tpiA (EAH86_05505, A0A502CX92)
  D-glyceraldehyde 3-phosphate = dihydroxyacetone phosphate [RHEA:18585]
